Novobiocin biosynthesis - Leifsonia xyli subsp. xyli CTCB07
KEGG pathway lxx00401
Organism: Leifsonia xyli subsp. xyli CTCB07 (Prokaryotes > Bacteria > Actinomycetota > Leifsonia)
Projected from a reference pathway through KEGG orthologs, so not all of it need apply to this organism.
Class: Metabolism > Biosynthesis of other secondary metabolites

## Reactions
* L-Tyrosine <=> 3-(4-Hydroxyphenyl)pyruvate. L-Tyrosine + 2-Oxoglutarate <=> 3-(4-Hydroxyphenyl)pyruvate + L-Glutamate (R00734, EC 2.6.1.9). Catalysed by histidinol-phosphate aminotransferase: hisC1 (Lxx15860), hisC2 (Lxx25080).
* Prephenate => 3-(4-Hydroxyphenyl)pyruvate. Prephenate + NAD+ <=> 3-(4-Hydroxyphenyl)pyruvate + CO2 + NADH + H+ (R01728, EC 1.3.1.12). Catalysed by prephenate dehydrogenase: tyrA (Lxx05720).
